A KEGG organism pathway
Organism: Methanosarcina acetivorans (Prokaryotes > Archaea > Methanobacteriota > Methanosarcina)
Genes are placed on KEGG's reference pathway by orthology. The organism may not use every step.

Interactions and regulation (reference wiring, genes placed by orthology)
* cheA2/cheA1 activates cheY2/cheY1/MA_2012 [cheY] and cheB2 group (cheB2, cheB1, MA_1989 [cheBR], MA_3542 [cheBR]) by phosphorylation.
* cheB2 group activates and inhibits mcp-2/mcp-1 by demethylation.
* mcp-2/mcp-1 activates the complex of cheW2/cheW1 + cheA2/cheA1.
* cheY2/cheY1/MA_2012 [cheY] dissociates from cheC2/cheC1.
* cheC2/cheC1 binds cheD2/cheD1.
* cheD2/cheD1 activates mcp-2/mcp-1.
* cheR/MA_1989 [cheBR]/MA_3542 [cheBR] activates and inhibits mcp-2/mcp-1 by methylation.

Genes
* mcp-2 (MA_0019): methyl-accepting chemotaxis protein [K03406]
* mcp-1 (MA_3071): methyl-accepting chemotaxis protein [K03406]
* cheA2 (MA_0014): chemotaxis sensor histidine kinase [K03407; EC 2.7.13.3]
* cheA1 (MA_3066): chemotaxis sensor histidine kinase [K03407; EC 2.7.13.3]
* cheW2 (MA_0020): chemotaxis signal transduction coupling protein [K03408]
* cheW1 (MA_3070): chemotaxis signal transduction coupling protein [K03408]
* cheY2 (MA_0016): chemotaxis response regulator [K03413]
* MA_2012: response regulator receiver [K03413]
* cheY1 (MA_3068): chemotaxis response regulator [K03413]
* cheC2 (MA_0012): chemotaxis protein CheC [K03410]
* cheC1 (MA_3065): chemotaxis protein CheC [K03410]
* cheB2 (MA_0015): chemotaxis protein-glutamate methylesterase [K03412; EC 3.1.1.61, 3.5.1.44]
* cheB1 (MA_3067): chemotaxis protein-glutamate methylesterase [K03412; EC 3.1.1.61, 3.5.1.44]
* MA_1989: hypothetical protein (multi-domain) [K13924; EC 2.1.1.80, 3.1.1.61]
* MA_3542: conserved hypothetical chemotaxis protein [K13924; EC 2.1.1.80, 3.1.1.61]
* cheD2 (MA_0011): chemotaxis protein CheD [K03411; EC 3.5.1.44]
* cheD1 (MA_3064): chemotaxis protein CheD [K03411; EC 3.5.1.44]
* cheR (MA_0013): cheR methyltransferase [K00575; EC 2.1.1.80]
* cheR (MA_3063): cheR methyltransferase [K00575; EC 2.1.1.80]

This pathway is Bacterial chemotaxis - Methanosarcina acetivorans.
KEGG pathway mac02030
Class: Cellular Processes > Cell motility
